Organism: Trichosporon asahii var. asahii CBS 8904. Proteins placed by automatic annotation (unreviewed entries).

Sub-pathway: glycerone phosphate from glycerol (oxidative route)
Step 2 of 2: glycerone kinase (EC 2.7.1.29); triokinase (EC 2.7.1.28). Genes: A1Q2_03432 (K1VE56), A1Q2_06828 (K1VQ75)
  dihydroxyacetone + ATP = dihydroxyacetone phosphate + ADP + H(+) [RHEA:15773]
  D-glyceraldehyde + ATP = D-glyceraldehyde 3-phosphate + ADP + H(+) [RHEA:13941]

Pathway: glycerol fermentation (polyol metabolism) in Trichosporon asahii var. asahii CBS 8904.
